Cell cycle organisation > DNA replication > preinitiation > MCM replicative DNA helicase complex > component MCM5
Saccharum spontaneum, MapMan bin assignment (PLAZA 5.0)

Identifier: 13.2.1.2.4
Parent bin: Cell cycle organisation > DNA replication > preinitiation > MCM replicative DNA helicase complex

Genes assigned to this bin (1):
- Sspon.04G0001500-1A
